Organism: Nocardioides aurantiacus. Proteins placed by automatic annotation (unreviewed entries).

Member: coproporphyrinogen III oxidase (coproporphyrin-forming) (EC 1.3.3.15). Genes: EDD33_1330 (A0A3N2CSI1)
  coproporphyrinogen III + 3 O2 = coproporphyrin III + 3 H2O2 [RHEA:43436]
Member: coproporphyrin ferrochelatase (EC 4.99.1.9). Genes: cpfC (EDD33_2220, A0A3N2CVW9)
  Fe-coproporphyrin III + 2 H(+) = coproporphyrin III + Fe(2+) [RHEA:49572]

Pathway: protoheme biosynthesis (porphyrin-containing compound metabolism) in Nocardioides aurantiacus.
